A KEGG organism pathway
Organism: Aeromonas schubertii (Prokaryotes > Bacteria > other Gammaproteobacteria > Aeromonas)
Derived from the reference map by orthology, which does not show that the pathway is active here.
Only part of this genome's gene assignments is listed here.

[Genes]
- icd (WL1483_3527): isocitrate dehydrogenase [K00031; EC 1.1.1.42]
- hmgCL (WL1483_5008): hydroxymethylglutaryl-CoA lyase [K01640; EC 4.1.3.4]
- WL1483_3162: long-chain acyl-CoA synthetase [K01897; EC 6.2.1.3]
- WL1483_4908: Long-chain-fatty-acid--CoA ligase [K01897; EC 6.2.1.3]
- fadD (WL1483_922): long-chain fatty acid--CoA ligase [K01897; EC 6.2.1.3]
- WL1483_4873: catalase [K03781; EC 1.11.1.6]
- sodB (WL1483_4138): Superoxide dismutase [K04564; EC 1.15.1.1]

The pathway described above: Peroxisome - Aeromonas schubertii
KEGG pathway asr04146
Class: Cellular Processes > Transport and catabolism
